Nucleotide metabolism

Organism: Oryza barthii
Source: Plant Reactome R-OBA-5655149; GO: nucleotide metabolic process (GO:0009117)

Inferred computationally, by protein orthology, from the curated rice pathway; names of forms and residue numbers follow that pathway's proteins.

Part of: Metabolism and regulation
Sub-pathways:
- PRPP biosynthesis I
- Ureide biosynthesis

Genes (sub-pathways included) (10): OBART01G29360, OBART01G38340, OBART01G44640, OBART02G02200, OBART02G30090, OBART03G20060, OBART03G22240, OBART06G21040, OBART11G04430, OBART12G04230